Organism: Spirodela polyrhiza
Source: PlantRegMap
Method: promoter scan with the factor's binding motif, no further support

Genes with the motif in their promoter (290):
Spipo17G0023900, Spipo7G0062400, Spipo2G0026400, Spipo16G0027800, Spipo2G0011900, Spipo4G0069700, Spipo9G0018100, Spipo10G0035800, Spipo6G0066000, Spipo16G0035500, Spipo22G0010500, Spipo7G0061900, Spipo1G0023100, Spipo27G0012400, Spipo9G0005900, Spipo23G0038400, Spipo4G0095900, Spipo3G0077600, Spipo28G0023800, Spipo6G0071900, Spipo23G0002800, Spipo28G0011900, Spipo2G0020200, Spipo22G0035200, Spipo23G0006100,
Spipo0G0008400, Spipo16G0035400, Spipo4G0003200, Spipo15G0027200, Spipo2G0110100, Spipo10G0045900, Spipo6G0012700, Spipo28G0007400, Spipo18G0010000, Spipo5G0053400, Spipo0G0165300, Spipo2G0056800, Spipo10G0035500, Spipo9G0069400, Spipo2G0014600, Spipo23G0015300, Spipo14G0008800, Spipo25G0006400, Spipo1G0124700, Spipo1G0039000, Spipo18G0021800, Spipo2G0094600, Spipo9G0038300, Spipo11G0005300, Spipo3G0072100,
Spipo10G0027200, Spipo9G0025600, Spipo11G0003900, Spipo5G0050500, Spipo20G0036500, Spipo14G0021300, Spipo13G0049800, Spipo5G0064600, Spipo1G0118300, Spipo5G0067300, Spipo23G0038000, Spipo0G0160700, Spipo2G0086700, Spipo0G0041100, Spipo0G0053300, Spipo1G0091900, Spipo27G0000700, Spipo28G0009100, Spipo21G0026500, Spipo32G0001000, Spipo9G0042300, Spipo2G0031900, Spipo3G0057000, Spipo23G0008400, Spipo12G0049400,
Spipo3G0095200, Spipo30G0007700, Spipo4G0015200, Spipo4G0017900, Spipo1G0097600, Spipo2G0093500, Spipo29G0013100, Spipo1G0001500, Spipo5G0027900, Spipo12G0014200, Spipo1G0078900, Spipo0G0172500, Spipo6G0004800, Spipo10G0013700, Spipo23G0042700, Spipo8G0040400, Spipo5G0076300, Spipo24G0025600, Spipo12G0027100, Spipo5G0062500, Spipo9G0046900, Spipo1G0042900, Spipo23G0027800, Spipo3G0095600, Spipo2G0090400,
Spipo11G0012200, Spipo0G0042000, Spipo1G0057900, Spipo8G0048300, Spipo5G0058900, Spipo4G0044900, Spipo7G0007000, Spipo7G0009000, Spipo32G0002700, Spipo5G0028500, Spipo3G0071700, Spipo7G0008400, Spipo7G0045000, Spipo10G0012300, Spipo10G0049200, Spipo9G0006600, Spipo2G0068200, Spipo32G0003800, Spipo25G0017200, Spipo1G0037900, Spipo19G0022800, Spipo4G0027900, Spipo30G0005500, Spipo0G0068500, Spipo17G0036700,
Spipo9G0066900, Spipo13G0037300, Spipo2G0066200, Spipo1G0109800, Spipo5G0054500, Spipo20G0025800, Spipo14G0044500, Spipo19G0018600, Spipo0G0186400, Spipo7G0018600, Spipo26G0026400, Spipo7G0022800, Spipo31G0006300, Spipo1G0092300, Spipo12G0001100, Spipo11G0025400, Spipo16G0054800, Spipo2G0043000, Spipo3G0054400, Spipo25G0003500, Spipo15G0000600, Spipo1G0115800, Spipo5G0008200, Spipo5G0040400, Spipo12G0002000,
Spipo4G0020400, Spipo0G0147800, Spipo6G0004700, Spipo6G0034800, Spipo3G0008000, Spipo29G0028500, Spipo1G0018400, Spipo2G0017800, Spipo9G0059300, Spipo11G0029300, Spipo30G0007600, Spipo23G0032500, Spipo8G0043000, Spipo7G0047800, Spipo0G0161400, Spipo0G0159400, Spipo2G0038900, Spipo9G0017900, Spipo29G0009300, Spipo21G0004100, Spipo5G0031000, Spipo25G0001800, Spipo22G0017300, Spipo24G0013100, Spipo5G0021800,
Spipo11G0014700, Spipo13G0047500, Spipo2G0042100, Spipo24G0013000, Spipo11G0018500, Spipo0G0147700, Spipo1G0061700, Spipo2G0087300, Spipo10G0008000, Spipo12G0007500, Spipo8G0065700, Spipo11G0030500, Spipo13G0013400, Spipo23G0021400, Spipo0G0161300, Spipo11G0053700, Spipo19G0023800, Spipo0G0088900, Spipo13G0015800, Spipo3G0034300, Spipo3G0062700, Spipo14G0035200, Spipo19G0029800, Spipo14G0047800, Spipo22G0033800,
Spipo12G0061800, Spipo25G0002700, Spipo3G0052700, Spipo2G0030100, Spipo27G0018300, Spipo15G0004600, Spipo16G0035200, Spipo6G0030400, Spipo3G0059700, Spipo23G0027700, Spipo29G0001300, Spipo28G0007500, Spipo7G0059400, Spipo10G0002600, Spipo0G0071100, Spipo24G0015700, Spipo26G0010700, Spipo12G0053700, Spipo3G0099900, Spipo11G0014500, Spipo30G0016000, Spipo25G0006700, Spipo7G0052900, Spipo5G0053700, Spipo1G0063700,
Spipo4G0045700, Spipo2G0075400, Spipo0G0118800, Spipo1G0087400, Spipo15G0013000, Spipo4G0037300, Spipo29G0013200, Spipo0G0158900, Spipo1G0096900, Spipo1G0023000, Spipo1G0120300, Spipo8G0057800, Spipo21G0007600, Spipo10G0051600, Spipo4G0000900, Spipo24G0017700, Spipo1G0079200, Spipo9G0046200, Spipo17G0039700, Spipo9G0051000, Spipo2G0084400, Spipo1G0055700, Spipo1G0107400, Spipo0G0026900, Spipo16G0056900,
Spipo0G0057000, Spipo13G0055100, Spipo24G0025500, Spipo16G0030800, Spipo6G0052700, Spipo0G0190800, Spipo2G0116100, Spipo24G0005700, Spipo1G0088900, Spipo5G0070100, Spipo4G0060900, Spipo15G0030900, Spipo12G0063000, Spipo1G0098300, Spipo13G0038400, Spipo5G0063700, Spipo1G0123000, Spipo21G0040100, Spipo12G0061200, Spipo10G0008700, Spipo21G0020200, Spipo18G0008500, Spipo4G0030000, Spipo12G0005900, Spipo0G0157900,
Spipo5G0055000, Spipo22G0025100, Spipo14G0031300, Spipo5G0040200, Spipo20G0032200, Spipo2G0055000, Spipo5G0003900, Spipo11G0038000, Spipo5G0073800, Spipo22G0004800, Spipo26G0005500, Spipo3G0015700, Spipo12G0044000, Spipo29G0028600, Spipo5G0053600

Regulon: Spipo20G0035000 targets
